A KEGG organism pathway
Organism: Thermoleptolyngbya oregonensis (Prokaryotes > Bacteria > Cyanobacteriota > Thermoleptolyngbya)
The steps and any description are KEGG's general ones. This genome's genes are matched to them by orthology.

## Reactions
  Hexadecanoic acid <=> Palmitoyl-CoA. ATP + Hexadecanoic acid + CoA <=> AMP + Palmitoyl-CoA + Diphosphate (R01280, EC 6.2.1.3). Catalysed by long-chain-fatty-acid---CoA ligase: HNI00_06305.
  Primary alcohol <=> Aldehyde. Primary alcohol + NAD+ <=> Aldehyde + NADH + H+ (R00623, EC 1.1.1.1). Catalysed by acetaldehyde dehydrogenase / alcohol dehydrogenase: adhE (HNI00_16895).

## Compounds on the reference map, across all species
CoA; Acetyl-CoA; Aldehyde; Butanoyl-CoA; Palmitoyl-CoA; Fatty acid; Primary alcohol; Acyl-carrier protein; Hexadecanoic acid; Acetoacetyl-CoA; Reduced rubredoxin; Oxidized rubredoxin; Glutarate; Hexadecanal; Glutaryl-CoA; Long-chain fatty acid; 1-Hexadecanol; Crotonoyl-CoA; (S)-3-Hydroxybutanoyl-CoA; Alkane; Lauroyl-CoA; Octanoyl-CoA; Tetradecanoyl-CoA; L-Palmitoylcarnitine; 2-trans-Dodecenoyl-CoA; omega-Hydroxy fatty acid; (R)-3-Hydroxybutanoyl-CoA; alpha-Hydroxy fatty acid; (S)-3-Hydroxyhexadecanoyl-CoA; 3-Oxopalmitoyl-CoA; (S)-3-Hydroxytetradecanoyl-CoA; 3-Oxotetradecanoyl-CoA; (S)-3-Hydroxydodecanoyl-CoA; 3-Oxododecanoyl-CoA; (S)-Hydroxydecanoyl-CoA; 3-Oxodecanoyl-CoA; (S)-3-Hydroxyoctanoyl-CoA; 3-Oxooctanoyl-CoA; (S)-Hydroxyhexanoyl-CoA; 3-Oxohexanoyl-CoA; Hexanoyl-CoA; trans-Hex-2-enoyl-CoA; trans-Hexadec-2-enoyl-CoA; trans-Tetradec-2-enoyl-CoA; Decanoyl-CoA; trans-Dec-2-enoyl-CoA; trans-Oct-2-enoyl-CoA; trans,cis-Lauro-2,6-dienoyl-CoA; cis,cis-3,6-Dodecadienoyl-CoA; Long-chain acyl-[acyl-carrier protein]

Name of this pathway: Fatty acid degradation - Thermoleptolyngbya oregonensis
KEGG pathway tog00071
Class: Metabolism > Lipid metabolism

## Modules complete in this genome
  beta-Oxidation, acyl-CoA synthesis (M00086)

## Related pathways
  Citrate cycle (TCA cycle); Fatty acid biosynthesis; Glycerolipid metabolism; Glyoxylate and dicarboxylate metabolism; Butanoate metabolism
